Glycerophospholipid metabolism in Streptomyces vinaceus

Class: Membrane lipid metabolism. Proteins placed by automatic annotation (unreviewed entries).

Member: glycerol-3-phosphate dehydrogenase [NAD(P)(+)] (EC 1.1.1.94); glycerol-3-phosphate dehydrogenase (NAD(+)) (EC 1.1.1.8). Genes: gpsA (CP980_09650, A0A5J6J3B9)
  sn-glycerol 3-phosphate + NAD(+) = dihydroxyacetone phosphate + NADH + H(+) [RHEA:11092]
  sn-glycerol 3-phosphate + NADP(+) = dihydroxyacetone phosphate + NADPH + H(+) [RHEA:11096]
